Valine, leucine and isoleucine biosynthesis in unclassified Clostridiales 5 (metagenomic species pangenome msp_0311)
Subsystem of Gut microbiome atlas model msp_0311, a genome-scale metabolic model of unclassified Clostridiales 5 (metagenomic species pangenome msp_0311). It holds 6 reactions.
The model file names no subsystems; reactions are grouped by the subsystem or pathway that their identifiers have in BiGG, VMH, KEGG or MetaCyc, so a group may be only a fragment of its pathway.

1. 3-Carboxy-3-hydroxy-4-methylpentanoate 3-methyl-2-oxobutanoate-lyase (rxn00902), EC 2.3.3.13, 4.1.3.12
   H2O + Acetyl-CoA + 3-Methyl-2-oxobutanoate => CoA + H+ + 2-Isopropylmalate  (cytosol)

2. 2-Isopropylmalate hydro-lyase (rxn02789), EC 4.2.1.33
   2-Isopropylmalate <=> H2O + 2-Isopropylmaleate  (cytosol)

3. 3-Isopropylmalate hydro-lyase (rxn02811), EC 4.2.1.33
   3-Isopropylmalate <=> H2O + 2-Isopropylmaleate  (cytosol)

4. (R)-2-Methylmalate hydro-lyase (rxn02749), EC 4.2.1.35
   D-Citramalate <=> H2O + Citraconate  (cytosol)

5. rxn02751
   H2O + Citraconate <=> D-erythro-3-Methylmalate  (cytosol)

6. 2-aceto-2-hydroxybutanoate synthase (rxn08043), EC 4.1.3.18
   Pyruvate + H+ + 2-Oxobutyrate => CO2 + 2-Aceto-2-hydroxybutanoate  (cytosol)